Organism: Marinirhabdus gelatinilytica. Proteins placed by automatic annotation (unreviewed entries).

Sub-pathway: lipid IV(A) from (3R)-3-hydroxytetradecanoyl-[acyl-carrier-protein] and UDP-N-acetyl-alpha-D-glucosamine
Step 2 of 6: UDP-3-O-acyl-N-acetylglucosamine deacetylase (EC 3.5.1.108); 3-hydroxyacyl-[acyl-carrier-protein] dehydratase (EC 4.2.1.59). Genes: lpxC (C8D94_10735, A0A370Q572)
  a UDP-3-O-[(3R)-3-hydroxyacyl]-N-acetyl-alpha-D-glucosamine + H2O = a UDP-3-O-[(3R)-3-hydroxyacyl]-alpha-D-glucosamine + acetate [RHEA:67816]
  a (3R)-hydroxyacyl-[ACP] = a (2E)-enoyl-[ACP] + H2O [RHEA:13097]
Step 6 of 6: tetraacyldisaccharide 4'-kinase (EC 2.7.1.130). Genes: lpxK (C8D94_10443, A0A370Q8I0)
  a lipid A disaccharide + ATP = a lipid IVA + ADP + H(+) [RHEA:67840]

Pathway: lipid IV(A) biosynthesis (glycolipid biosynthesis) in Marinirhabdus gelatinilytica.
